Cell cycle organisation > DNA replication > initiation
Carica papaya, MapMan bin assignment (PLAZA 5.0)

Identifier: 13.2.2
Parent bin: Cell cycle organisation > DNA replication
Child terms with annotated genes: Cell cycle organisation > DNA replication > initiation > auxiliary factor (CDC45) (1); Cell cycle organisation > DNA replication > initiation > MCM8-9 auxiliary complex (1); Cell cycle organisation > DNA replication > initiation > CDC45-recruitment factor (MCM10) (1); Cell cycle organisation > DNA replication > initiation > replicated DNA checkpoint protein (TopBP1) (1); Cell cycle organisation > DNA replication > initiation > GINS DNA replication fork maintenance complex (3)

Cell cycle organisation > DNA replication > initiation > auxiliary factor (CDC45) (1):
Cpa.g.sc43.113

Cell cycle organisation > DNA replication > initiation > MCM8-9 auxiliary complex (1):
Cpa.g.sc114.44

Cell cycle organisation > DNA replication > initiation > CDC45-recruitment factor (MCM10) (1):
- Cpa.g.sc37.143

Cell cycle organisation > DNA replication > initiation > replicated DNA checkpoint protein (TopBP1) (1):
- Cpa.g.sc18.23

Cell cycle organisation > DNA replication > initiation > GINS DNA replication fork maintenance complex (3):
- Cpa.g.sc9.42
- Cpa.g.sc19.176
- Cpa.g.sc10.228
